Fatty acid beta-oxidation in Flavobacterium oncorhynchi

Class: Lipid metabolism. Proteins placed by automatic annotation (unreviewed entries).

Member: 3-hydroxyacyl-CoA dehydrogenase (EC 1.1.1.35). Genes: B0A75_04980 (A0A226I6L5)
  a (3S)-3-hydroxyacyl-CoA + NAD(+) = a 3-oxoacyl-CoA + NADH + H(+) [RHEA:22432]
